Glutathione biosynthesis in Marinicella litoralis

Class: Sulfur metabolism. Proteins placed by automatic annotation (unreviewed entries).

Sub-pathway: glutathione from L-cysteine and L-glutamate
Step 2 of 2: glutathione synthase (EC 6.3.2.3). Genes: gshB (C8D91_2084, A0A4R6XT42)
  gamma-L-glutamyl-L-cysteine + glycine + ATP = glutathione + ADP + phosphate + H(+) [RHEA:13557]
